Phospholipid metabolism in Halalkalibacter hemicellulosilyticusJCM 9152

Class: Lipid metabolism. Proteins placed by automatic annotation (unreviewed entries).

Member: acyl phosphate:glycerol-3-phosphate acyltransferase (EC 2.3.1.275). Genes: plsY (JCM9152_341, W4QAL1)
  an acyl phosphate + sn-glycerol 3-phosphate = a 1-acyl-sn-glycero-3-phosphate + phosphate [RHEA:34075]
Member: phosphate acyltransferase (EC 2.3.1.274). Genes: plsX (JCM9152_551, W4QAX0)
  a fatty acyl-[ACP] + phosphate = an acyl phosphate + holo-[ACP] [RHEA:42292]
